EMBL GEMs Halomonas subterranea CGMCC 1 6495: Glycine and Serine Metabolism
Organism: Halomonas subterranea CGMCC 1 6495
8 reactions and 11 genes.
The model file names no subsystems; reactions are grouped by the subsystem or pathway that their identifiers have in BiGG, VMH, KEGG or MetaCyc, so a group may be only a fragment of its pathway.

reaction | equation | compartment | EC | gene rule | PMID
D-serine dehydrogenase | Nicotinamide adenine dinucleotide phosphate + D-Serine <=> 2-Aminomalonate semialdehyde + H+ + Nicotinamide adenine dinucleotide phosphate - reduced | cytosol | - | WP_092824509.1 | -
L-serine dehydrogenase | Nicotinamide adenine dinucleotide phosphate + L-Serine <=> 2-Aminomalonate semialdehyde + H+ + Nicotinamide adenine dinucleotide phosphate - reduced | cytosol | 1.1.1.276 | WP_092824509.1 or WP_092829770.1 | -
Phosphoglycerate dehydrogenase | 3-Phospho-D-glycerate + Nicotinamide adenine dinucleotide => 3-Phosphohydroxypyruvate + H+ + Nicotinamide adenine dinucleotide - reduced | cytosol | 1.1.1.95 | WP_092824620.1 or WP_092824691.1 | -
Phosphoserine transaminase | 3-Phosphohydroxypyruvate + L-Glutamate => 2-Oxoglutarate + O-Phospho-L-serine | cytosol | 2.6.1.52 | WP_092829441.1 | -
Phosphoserine phosphatase (L-serine) | H2O + O-Phospho-L-serine => Phosphate + L-Serine | cytosol | 3.1.3.3 | WP_092825465.1 or WP_092825571.1 or WP_092825595.1 | -
Glycine hydroxymethyltransferase, reversible | L-Serine + 5,6,7,8-Tetrahydrofolate <=> Glycine + H2O + 5,10-Methylenetetrahydrofolate | cytosol | 2.1.2.1 | WP_092830916.1 | -
Glycine C-acetyltransferase | Acetyl-CoA + Glycine <=> L-2-Amino-3-oxobutanoate + Coenzyme A | cytosol | 2.3.1.37 | WP_092827510.1 | -
L-serine deaminase | L-Serine => Ammonium + Pyruvate | cytosol | 4.3.1.19 | WP_092824442.1 | -

Genes: WP_092824509.1, WP_092830916.1, WP_092827510.1, WP_092829770.1, WP_092824620.1, WP_092824691.1, WP_092829441.1, WP_092825465.1, WP_092825571.1, WP_092825595.1, WP_092824442.1